Ubiquinone biosynthesis in Aspergillus wentii DTO 134E9

Class: Cofactor biosynthesis. Proteins placed by automatic annotation (unreviewed entries).

Member: 2-methoxy-6-polyprenyl-1,4-benzoquinol methylase (EC 2.1.1.201). Genes: COQ5 (ASPWEDRAFT_54946, A0A1L9R621)
  a 2-methoxy-6-(all-trans-polyprenyl)benzene-1,4-diol + S-adenosyl-L-methionine = a 5-methoxy-2-methyl-3-(all-trans-polyprenyl)benzene-1,4-diol + S-adenosyl-L-homocysteine + H(+) [RHEA:28286]
Member: 3-demethylubiquinol 3-O-methyltransferase (EC 2.1.1.64); polyprenyldihydroxybenzoate methyltransferase (EC 2.1.1.114). Genes: COQ3 (ASPWEDRAFT_228051, A0A1L9S0J5)
  a 3-demethylubiquinol + S-adenosyl-L-methionine = a ubiquinol + S-adenosyl-L-homocysteine + H(+) [RHEA:44380]
  a 3-demethylubiquinone + S-adenosyl-L-methionine = a ubiquinone + S-adenosyl-L-homocysteine [RHEA:81215]
  a 3,4-dihydroxy-5-(all-trans-polyprenyl)benzoate + S-adenosyl-L-methionine = a 4-hydroxy-3-methoxy-5-(all-trans-polyprenyl)benzoate + S-adenosyl-L-homocysteine + H(+) [RHEA:44452]
Member: 4-hydroxybenzoate polyprenyltransferase (EC 2.5.1.39). Genes: ASPWEDRAFT_100334 (A0A1L9S281)
  an all-trans-polyprenyl diphosphate + 4-hydroxybenzoate = a 4-hydroxy-3-(all-trans-polyprenyl)benzoate + diphosphate [RHEA:44504]
Member: 3-demethoxyubiquinol 3-hydroxylase (EC 1.14.99.60). Genes: COQ7 (ASPWEDRAFT_41696, A0A1L9RFW2)
  a 5-methoxy-2-methyl-3-(all-trans-polyprenyl)benzene-1,4-diol + AH2 + O2 = a 3-demethylubiquinol + A + H2O [RHEA:50908]
Member: 4-hydroxy-3-methoxy-5-polyprenylbenzoate decarboxylase (EC 4.1.1.130). Genes: COQ4 (ASPWEDRAFT_157786, A0A1L9RH01)
  a 4-hydroxy-3-methoxy-5-(all-trans-polyprenyl)benzoate + H(+) = a 2-methoxy-6-(all-trans-polyprenyl)phenol + CO2 [RHEA:81179]
Member: 2-methoxy-6-polyprenylphenol 4-hydroxylase (EC 1.14.15.46); 4-hydroxy-3-polyprenylbenzoate 5-hydroxylase (EC 1.14.15.45). Genes: COQ6 (ASPWEDRAFT_47269, A0A1L9S029)
  a 2-methoxy-6-(all-trans-polyprenyl)phenol + 2 reduced [2Fe-2S]-[ferredoxin] + O2 + 2 H(+) = a 2-methoxy-6-(all-trans-polyprenyl)benzene-1,4-diol + 2 oxidized [2Fe-2S]-[ferredoxin] + H2O [RHEA:81183]
  a 4-hydroxy-3-(all-trans-polyprenyl)benzoate + 2 reduced [2Fe-2S]-[ferredoxin] + O2 + 2 H(+) = a 3,4-dihydroxy-5-(all-trans-polyprenyl)benzoate + 2 oxidized [2Fe-2S]-[ferredoxin] + H2O [RHEA:81195]
Other members. Genes: ASPWEDRAFT_33728 (A0A1L9RZW0)
